Polyamine metabolism > polyamine degradation > FAD-dependent polyamine oxidase activities > cytosolic polyamine oxidase (PAO1)
Actinidia chinensis, MapMan bin assignment (PLAZA 5.0)

Identifier: 8.5.2.1
Parent bin: Polyamine metabolism > polyamine degradation > FAD-dependent polyamine oxidase activities

Genes assigned to this bin (2):
- Actinidia19411
- Actinidia31083
